Bv6_128880_yqzc targets
Beta vulgaris, PlantRegMap

Method: promoter scan with the factor's binding motif, no further support

Genes with the motif in their promoter (476):
Bv3_065790_nxca, Bv7_161880_rxjj, Bv9_224490_eaag, Bv1_023230_iafp, Bv2_041511z573, Bv9_218180_mcmt, Bv3_053980_qhmi, Bv3_056370_ggtx, Bv7_167440_jfxh, Bv4_080760_ypen, Bv3_070041z908, Bv9_222660_ernx, Bv9_219340_soxd, Bv5_126890_yxpg, Bv2_037190_dkec, Bv5_105990_mxxc, Bv4_071450_xogk, Bv8_189290_iucz, Bv3_049760_ptwn, Bv6_132770_wshi, Bv7_174080_ojse, Bv4_083071z997, Bv2_030380_zzga, Bv8_185510_jyrq, Bv8_200640_gedm,
Bv5_105180_tkwq, Bv6_146470_ehxw, Bv7_180630_wfsf, Bv3_050020_anqx, Bv3_062110_yrpi, Bv5_104370_ftua, Bv5_123740_ttia, Bv4_082260_dzqn, Bv9_203790_nizr, Bv9_224420_kzhp, Bv3_067920_hyxo, Bv9_210491z3240, Bv5_109120_dxzt, Bv4_076280_fenx, Bv8_187060_csqg, Bv8_193920_wipw, Bv4_076390_qtye, Bv2_028290_qqkm, Bv3_054120_uekn, Bv1_012880_gzfq, Bv5_119780_hmqw, Bv8_200190_mqhy, Bv6_145290_qake, Bv4_095550_mzta, Bv4_078710_eyzf,
Bv_006180_kjnr, Bv3_048630_gpch, Bv7_164810_xfdg, Bv7_156830_sjmo, Bv7_159080_ewgs, Bv_016600_wege, Bv1_017080_twmw, Bv1_010430_zhxn, Bv2_046750_sdzn, Bv1_008180_fgku, Bv5_125671z1748, Bv4_083090_rgxq, Bv8_202060_ghww, Bv5_104100_unef, Bv_003460_phqp, Bv1_015460_gwcp, Bv1_013090_gaqz, Bv2_042520_zfqc, Bv1_017950_nniq, Bv6_146860_dqke, Bv1_010250_taac, Bv_004440_xdnd, Bv2_030811z351, Bv3_049880_ytyu, Bv6_141510_oydx,
Bv3_057140_cxdc, Bv3_054330_ziyo, Bv4_076751z954, Bv_016211z567, Bv4_097490_kese, Bv7_174790_eqkf, Bv_022170_cpcy, Bv_005090_dwxc, Bv9_225210_idxi, Bv6_128860_xkkm, Bv9_203630_ukip, Bv1_009510_hfps, Bv5_106860_gnjp, Bv5_106900_upgr, Bv9_223020_aszf, Bv6_137981z1845, Bv_013800_ntuf, Bv7_171900_afka, Bv5_108110_ocra, Bv8_197280_tuhe, Bv8_197820_zkpt, Bv2_043540_qjjd, Bv9_209680_qnpt, Bv3_065300_srtx, Bv1_014240_sjxh,
Bv2_024700_ahga, Bv4_094720_rwfa, Bv2_024660_pyjn, Bv2_045010_sser, Bv8_193700_oayw, Bv6_145310_mqfw, Bv2_033440_hjkw, Bv5_120270_qmkm, Bv3_050420_ujur, Bv2_032330_zomx, Bv_033061z4314, Bv3_059890_kduy, Bv1_013390_hqfj, Bv9_212960_xmys, Bv1_016720_fhxe, Bv4_077420_kruh, Bv1_020230_ssoy, Bv6_154310_ccop, Bv9_210840_pkgx, Bv2_039350_dzzs, Bv9_211960_nicr, Bv8_182620_hwpt, Bv8_190180_ktgn, Bv1_010991z70, Bv5_107800_jecw,
Bv8_191950_cokp, Bv1_008500_eeun, Bv2_045110_ofku, Bv5_114130_gzxk, Bv2_039750_emzc, Bv2_028940_eyks, Bv7_159420_rrma, Bv3_068810_ffky, Bv5_106660_zxzc, Bv1_000740_fkrd, Bv3_063740_scwo, Bv6_146100_wdro, Bv8_188520_fxei, Bv4_096501z1276, Bv5_109471z1443, Bv5_097840_nwyy, Bv4_094201z1201, Bv2_033990_qtwy, Bv1_020090_krni, Bv4_082820_tfcr, Bv7_176930_rkzw, Bv1_021660_ejwm, Bv8_187631z2788, Bv1_012130_kszk, Bv6_139770_nins,
Bv4_071270_mqwu, Bv8_191540_zwaw, Bv2_023880_sqhz, Bv5_101610_ghym, Bv8_201330_smun, Bv4_081330_jesw, Bv1_006260_ohkz, Bv8_202070_yasq, Bv5_098600_hcgi, Bv8_196060_hado, Bv8_183160_thff, Bv1_011290_hpgq, Bv5_106060_emgz, Bv5_107520_onqs, Bv_005580_xtwf, Bv1_015550_cwdp, Bv3_065200_fiik, Bv2_043920_mudz, Bv9_225990_nham, Bv4_089150_aqgo, Bv1_022410_neya, Bv6_149670_iqkq, Bv5_121310_ggiw, Bv1_008800_xyuj, Bv5_100740_hrph,
Bv2_032780_yuht, Bv4_078740_xecr, Bv5_101400_snjt, Bv6_150450_zeyz, Bv_015221z511, Bv1_014230_quko, Bv1_010010_zqap, Bv7_176810_jtqe, Bv9_216370_zcpq, Bv3_069420_fufw, Bv1_018850_cxrt, Bv1_018840_koym, Bv_005950_fzfq, Bv9_219810_xnsc, Bv4_081840_hkch, Bv8_186860_zhuu, Bv5_111131z1513, Bv4_080950_mxfp, Bv1_005780_ernw, Bv5_105960_cxug, Bv2_025380_sacn, Bv2_028790_erxy, Bv6_139830_frdk, Bv9_202550_xoqp, Bv_014980_zwpz,
Bv_014270_mmfz, Bv5_108860_tydk, Bv7_166200_wqqw, Bv8_199970_wsoc, Bv7_179630_xghz, Bv6_127470_ijaz, Bv6_133370_zana, Bv1_004920_expa, Bv5_113840_dnep, Bv7_178840_cuuc, Bv1_021681z284, Bv6_140050_ckjs, Bv2_030811z352, Bv9_209740_ceay, Bv3_063270_down, Bv4_079540_dnyz, Bv8_187150_ntzf, Bv9_208340_cujq, Bv1_022030_ueac, Bv6_154820_tuhg, Bv4_089160_munn, Bv_005840_cfsq, Bv8_199080_piqm, Bv1_012960_xgtj, Bv8_198570_hrmf,
Bv6_149820_mjst, Bv_008340_jotg, Bv8_192970_kiiz, Bv1_021330_sfoa, Bv6_140910_eohc, Bv6_134040_uaxm, Bv2_023390_krfg, Bv_000760_hpan, Bv3_050820_rnoq, Bv7_167750_fgdp, Bv9_210630_jwys, Bv2_026850_aizd, Bv2_044050_auis, Bv1_017450_osdd, Bv8_183450_ycpw, Bv6_145300_jsin, Bv7_178921z2656, Bv3_062800_sfct, Bv2_027770_aejh, Bv3_067160_twjk, Bv3_067730_mcqq, Bv1_010460_sddh, Bv9_216780_fqah, Bv9_207830_hxcw, Bv8_196470_rfhf,
Bv2_040730_krzq, Bv3_052350_hjje, Bv_008210_nptc, Bv3_060530_idqx, Bv5_098480_qyyh, Bv3_069200_krkm, Bv8_182520_pjdf, Bv3_057450_tpmt, Bv6_147740_tyxg, Bv4_078270_wzco, Bv7_178740_ynzu, Bv2_023740_cahz, Bv_001241z29, Bv3_055320_pmeo, Bv7_159260_fewn, Bv1_008090_mqhr, Bv4_072500_mhcr, Bv1_021980_iyhy, Bv3_066430_fyzh, Bv2_024350_mxhh, Bv8_184800_fure, Bv4_086501z1083, Bv3_062890_zepg, Bv4_075230_yppo, Bv1_022600_rysj,
Bv5_107960_gjac, Bv5_117940_xddf, Bv1_021540_nmoe, Bv5_109140_wfkr, Bv5_109960_mimr, Bv7_166050_krpd, Bv5_101830_qjgd, Bv3_050030_wexf, Bv7_167230_cete, Bv4_081740_iiks, Bv3_057390_eygn, Bv1_009370_rmjp, Bv7_168070_furf, Bv6_138860_fzyg, Bv7_170250_srpw, Bv8_199630_onwg, Bv6_129290_kgao, Bv6_156020_wuom, Bv9_218870_afkp, Bv9_221520_gtjj, Bv4_079060_eons, Bv6_142560_okei, Bv7_178580_waxn, Bv2_026890_hcyc, Bv3_061041z786,
Bv_001240_dmkx, Bv9_215360_dxfs, Bv5_109470_oeyu, Bv4_082830_ifsk, Bv8_182260_yuou, Bv6_139080_nipa, Bv9_202350_auyx, Bv5_104300_zcpo, Bv5_106270_tgnt, Bv4_077400_fdoo, Bv9_212200_kzfq, Bv2_039371z513, Bv4_072540_oznc, Bv7_170330_ankc, Bv8_190181z2895, Bv7_175080_oshw, Bv6_134790_gdyx, Bv_014220_dzey, Bv2_042170_gicy, Bv_001010_nrdw, Bv5_104051z1345, Bv8_184770_ifjr, Bv3_064270_htyk, Bv6_145581z2104, Bv5_110900_drxa,
Bv6_127550_qgef, Bv4_087270_fixp, Bv9_212350_hrfs, Bv_011390_uxad, Bv1_001010_fofx, Bv4_097190_dehy, Bv7_167560_ymgq, Bv9_220310_yupi, Bv4_081820_kkdp, Bv6_128810_fjft, Bv1_007550_oeip, Bv4_097030_zysc, Bv6_145811z2112, Bv4_083440_dunq, Bv1_007910_ycni, Bv8_199520_sjwr, Bv5_116780_ymkc, Bv1_019340_pppg, Bv6_152280_prug, Bv8_190050_wniu, Bv4_078460_xqac, Bv9_207950_ixem, Bv_017491z783, Bv5_120530_koad, Bv7_163030_mwgx,
Bv1_007330_zaay, Bv6_149020_tdds, Bv5_101420_ezeq, Bv7_159660_tunk, Bv4_083710_zqha, Bv6_135430_jkic, Bv_016240_mwki, Bv6_128080_actu, Bv3_064110_shhh, Bv8_180860_edem, Bv7_165300_kroy, Bv1_004250_kmdh, Bv_011601z351, Bv1_006920_hzyd, Bv9_219390_qgqq, Bv_011400_zjxr, Bv5_100310_djtr, Bv1_001920_wzqf, Bv5_108831z1428, Bv_004611z153, Bv7_164610_tfja, Bv_013951z442, Bv6_135010_ugqn, Bv8_191520_taqn, Bv1_014180_cegu,
Bv8_199451z2948, Bv4_089740_gtwj, Bv4_080430_kpwm, Bv3_054150_nnhe, Bv9_206470_xukw, Bv5_115070_soyj, Bv_004230_ncrg, Bv8_198440_miei, Bv_003990_rwzr, Bv6_154610_yfry, Bv8_194270_pgiq, Bv_013960_gitg, Bv1_015220_dofr, Bv_018040_cscy, Bv5_108480_xttp, Bv8_193650_pucr, Bv_017220_xfqm, Bv9_218810_wdwr, Bv4_095060_fcna, Bv6_154840_tduc, Bv8_183301z2709, Bv5_115980_afxd, Bv_013280_cqzt, Bv_006310_uzha, Bv3_048510_uwgr,
Bv3_053640_emys, Bv2_040690_asut, Bv5_125470_cimm, Bv7_177860_gzfm, Bv1_009530_rznm, Bv6_155550_mpzn, Bv5_119760_mcmm, Bv_028671z3034, Bv3_048290_rgau, Bv3_050090_fieu, Bv4_093060_ckxp, Bv2_034380_pgqw, Bv3_054020_fnhn, Bv8_193601z2929, Bv4_092450_irht, Bv2_027990_dpnh, Bv9_224240_jwox, Bv2_039070_pykh, Bv6_154200_ygec, Bv5_121420_qepj, Bv2_046761z641, Bv7_159580_izso, Bv4_092970_mrkn, Bv2_028900_ecwo, Bv1_020110_dmoz,
Bv4_085651z1065, Bv7_180640_paif, Bv5_123920_kusm, Bv7_160230_qscy, Bv8_192350_awmj, Bv4_074010_uefk, Bv6_144341z2056, Bv3_052080_cote, Bv_002990_omdg, Bv2_036631z404, Bv3_055420_xhdf, Bv_015370_fccs, Bv2_023410_qztw, Bv2_029990_tjst, Bv6_136440_yjif, Bv7_180300_fqga, Bv5_108330_nomq, Bv4_093951z1189, Bv6_142020_taea, Bv_007540_geci, Bv9_203070_njox, Bv6_134820_fjgu, Bv2_040370_dcmm, Bv_038690_nekc, Bv6_132910_cdga,
Bv6_129320_qgzz, Bv8_196360_kwft, Bv1_018210_djqs, Bv8_184670_uutm, Bv4_079450_iixx, Bv1_018380_ykma, Bv4_076320_qyqf, Bv3_063520_znas, Bv_002700_gzok, Bv3_062560_kcar, Bv6_144310_ddjf, Bv_007020_wpzu, Bv5_112190_xiui, Bv3_051630_hxwt, Bv5_114990_gpad, Bv8_182060_eqca, Bv_013221z412, Bv_013110_okxw, Bv3_053120_narw, Bv5_123030_wogj, Bv4_096600_hgpx, Bv6_133720_orxo, Bv6_133160_awcp, Bv1_012731z124, Bv4_082350_qhtu,
Bv1_017360_aqey
